Methionine biosynthesis in Leclercia adecarboxylata USDA-ARS-USMARC-60222

Genome GCF_001518835.1 (Gammaproteobacteria); 7 of 10 orthologous groups present.

- ThrA, Homoserine dehydrogenase (COG0460; EC 1.1.1.3): APT61_RS00605 (WP_059306961.1, 810 aa), APT61_RS19065 (WP_032616429.1, 820 aa)
- MetA, Homoserine O-succinyltransferase (COG1897; EC 2.3.1.46): APT61_RS21080 (WP_032615921.1, 309 aa)
- MetC, Cystathionine gamma-synthase (COG0626; EC 2.5.1.48): APT61_RS00600 (WP_032615276.1, 386 aa), APT61_RS03730 (WP_059307212.1, 395 aa)
- MetE, Methionine synthase II (cobalamin-independent) (COG0620; EC 2.1.1.14): APT61_RS01050 (WP_059306992.1, 754 aa), APT61_RS10455 (WP_059307832.1, 343 aa), APT61_RS11640 (WP_032618033.1, 367 aa)
- MetH1, Methionine synthase I (cobalamin-dependent), methyltransferase domain (COG0646; EC 2.1.1.13): APT61_RS21050 (WP_032615932.1, 1227 aa)
- MetH2, Methionine synthase I, cobalamin-binding domain (COG1410; EC 2.1.1.13): APT61_RS21050 (WP_032615932.1, 1227 aa)
- MetK, S-adenosylmethionine synthetase (COG0192; EC 2.5.1.6): APT61_RS04025 (WP_032613918.1, 384 aa)
Not found in this genome: MET2 (COG2021), MET17 (COG2873), MetK2 (COG1812)
